One subsystem of EMBL GEMs Syntrophomonas wolfei subsp wolfei str Goettingen G311, a genome-scale metabolic model of Syntrophomonas wolfei subsp wolfei str Goettingen G311: 4 reactions and 2 genes.
The model file names no subsystems; reactions are grouped by the subsystem or pathway that their identifiers have in BiGG, VMH, KEGG or MetaCyc, so a group may be only a fragment of its pathway.

- ATP + CoA + 4-Hydroxyphenylacetate -> AMP + Diphosphate + 4 Hydroxyphenylacetyl CoA C29H42N7O18P3S in the cytosol. Phenylacetate-CoA ligase (hydroxyphenylacetate) (EC 6.2.1.-), encoded by WP_041427773.1.
- ATP + CoA + Indole 3 acetate -> AMP + Diphosphate + S-2-(indol-3-yl)acetyl-CoA in the cytosol. Phenylacetate-CoA ligase (indoleacetate), encoded by WP_041427773.1.
- Glyceraldehyde 3-phosphate + L-Glutamine + Alpha-D-Ribose 5-phosphate -> L-Glutamate + H+ + 3 H2O + Phosphate + Pyridoxal 5'-phosphate in the cytosol. Pyridoxal-5-phosphate synthase, no gene assigned.
- N2-Acetyl-L-ornithine + L-Glutamate <-> N-Acetyl-L-glutamate + Ornithine in the cytosol. Ornithine transacetylase (EC 2.3.1.35), encoded by WP_011641665.1.

Subsystem: Amino Acid Metabolism